Organism: Marchantia polymorpha
Source: MapMan bin assignment (MapMan store resource 538)

Genes assigned to this bin (1):
- mapoly0061s0014

MapMan bin: Redox homeostasis > glutathione-based redox regulation > glutathione degradation > deaminated-glutathione amidase
Identifier: 10.3.2.3
Parent bin: Redox homeostasis > glutathione-based redox regulation > glutathione degradation
